Pathway: Homologous recombination - Komagataeibacter rhaeticus
KEGG pathway kre03440
Organism: Komagataeibacter rhaeticus (Prokaryotes > Bacteria > Alphaproteobacteria > Komagataeibacter)
Derived from the reference map by orthology, which does not show that the pathway is active here.
Class: Genetic Information Processing > Replication and repair

Genes
  recJ (GWK63_12460): single-stranded-DNA-specific exonuclease RecJ [K07462; EC 3.1.-.-]
  ssb (GWK63_02850): single-stranded DNA-binding protein [K03111]
  ssb (GWK63_15000): single-stranded DNA-binding protein [K03111]
  recF (GWK63_05110): DNA replication/repair protein RecF [K03629]
  recO (GWK63_08720): DNA repair protein RecO [K03584]
  recR (GWK63_11445): recombination protein RecR [K06187]
  recA (GWK63_02980): recombinase RecA [K03553]
  polA (GWK63_14030): DNA polymerase I [K02335; EC 2.7.7.7]
  ruvA (GWK63_12745): Holliday junction branch migration protein RuvA [K03550]
  ruvB (GWK63_12740): Holliday junction branch migration DNA helicase RuvB [K03551; EC 5.6.2.4]
  ruvC (GWK63_12750): crossover junction endodeoxyribonuclease RuvC [K01159; EC 3.1.21.10]
  recG (GWK63_08400): ATP-dependent DNA helicase RecG [K03655; EC 5.6.2.4]
  GWK63_04430: ATP-dependent RecD-like DNA helicase [K03581; EC 3.1.11.5]
  GWK63_15015: ATP-dependent RecD-like DNA helicase [K03581; EC 3.1.11.5]
  dnaE (GWK63_10170): DNA polymerase III subunit alpha [K02337; EC 2.7.7.7]
  GWK63_05105: DNA polymerase III subunit beta [K02338; EC 2.7.7.7]
  GWK63_11455: DNA polymerase III subunit gamma/tau [K02343; EC 2.7.7.7]
  GWK63_02530: DNA polymerase III subunit delta [K02340; EC 2.7.7.7]
  GWK63_09220: DNA polymerase III subunit delta' [K02341; EC 2.7.7.7]
  dnaQ (GWK63_05205): DNA polymerase III subunit epsilon [K02342; EC 2.7.7.7]
  GWK63_12600: 3'-5' exonuclease [K02342; EC 2.7.7.7]
  GWK63_10805: DNA polymerase III subunit chi [K02339; EC 2.7.7.7]
  GWK63_02700: primosomal protein N' [K04066; EC 5.6.2.4]
